A KEGG organism pathway
Organism: Brassica oleracea (wild cabbage) (Eukaryotes > Plants > Eudicots > Mustard family)
Genes are placed on KEGG's reference pathway by orthology. The organism may not use every step.

Genes
- 106296754: SKP1-like protein 1A [K03094]
- 106299124: SKP1-like protein 1A [K03094]
- 106299227: SKP1-like protein 11 [K03094]
- 106299507: SKP1-like protein 11 [K03094]
- 106300346: SKP1-like protein 1A [K03094]
- 106304816: SKP1-like protein 14 [K03094]
- 106304886: SKP1-like protein 3 [K03094]
- 106305191: SKP1-like protein 4 [K03094]
- 106305692: SKP1-like protein 3 [K03094]
- 106309198: SKP1-like protein 13 [K03094]
- 106309357: SKP1-like protein 11 [K03094]
- 106309915: SCF ubiquitin ligase complex protein SKP1a-like isoform X1 [K03094]
- 106310112: SKP1-like protein 13 [K03094]
- 106310760: SKP1-like protein 1B [K03094]
- 106310765: SKP1-like protein 13 [K03094]
- 106311378: SKP1-like protein 5 [K03094]
- 106311543: SKP1-like protein 13 [K03094]
- 106311544: SKP1-like protein 4 [K03094]
- 106317330: SKP1-like protein 11 [K03094]
- 106322218: SKP1-like protein 13 [K03094]
- 106322264: SKP1-like protein 3 [K03094]
- 106322674: SKP1-like protein 1A [K03094]
- 106327024: SKP1-like protein 18 [K03094]
- 106334758: SKP1-like protein 3 [K03094]
- 106340237: SKP1-like protein 1A [K03094]
- 106340414: SKP1-like protein 1A [K03094]
- 106296849: casein kinase II subunit beta-3 isoform X1 [K03115]
- 106302244: LOW QUALITY PROTEIN: casein kinase II subunit beta [K03115]
- 106305864: casein kinase II subunit beta' [K03115]
- 106312281: casein kinase II subunit beta-3-like [K03115]
- 106324841: casein kinase II subunit beta isoform X1 [K03115]
- 106328696: putative casein kinase II subunit beta-4 [K03115]
- 106341209: putative casein kinase II subunit beta-4 [K03115]
- 106341713: casein kinase II subunit beta'-like [K03115]
- 106294606: histone acetyltransferase HAC12-like [K04498; EC 2.3.1.48]
- 106298003: histone acetyltransferase HAC2-like [K04498; EC 2.3.1.48]
- 106299847: histone acetyltransferase HAC1 isoform X1 [K04498; EC 2.3.1.48]
- 106311661: histone acetyltransferase HAC12-like [K04498; EC 2.3.1.48]
- 106311719: histone acetyltransferase HAC12-like isoform X1 [K04498; EC 2.3.1.48]
- 106317878: histone acetyltransferase HAC5 isoform X1 [K04498; EC 2.3.1.48]
- 106325384: histone acetyltransferase HAC2 [K04498; EC 2.3.1.48]
- 106326944: histone acetyltransferase HAC1-like [K04498; EC 2.3.1.48]
- 106334499: histone acetyltransferase HAC5-like [K04498; EC 2.3.1.48]
- 106315489: transcription factor-like protein DPB [K04683]
- 106315734: transcription factor-like protein DPA [K04683]
- 106324891: transcription factor-like protein DPB isoform X1 [K04683]
- 106332014: transcription factor-like protein DPA [K04683]
- 106308037: histone deacetylase 7-like [K06067; EC 3.5.1.98]
- 106310716: histone deacetylase 7-like [K06067; EC 3.5.1.98]
- 106318929: histone deacetylase 6 [K06067; EC 3.5.1.98]
- 106328247: histone deacetylase 6 [K06067; EC 3.5.1.98]
- 106328336: histone deacetylase 9 [K06067; EC 3.5.1.98]
- 106333790: histone deacetylase 19 isoform X1 [K06067; EC 3.5.1.98]
- 106293956: probable ubiquitin-conjugating enzyme E2 31 [K06689; EC 2.3.2.23]
- 106294042: probable ubiquitin-conjugating enzyme E2 31 [K06689; EC 2.3.2.23]
- 106294188: probable ubiquitin-conjugating enzyme E2 31 [K06689; EC 2.3.2.23]
- 106307050: ubiquitin-conjugating enzyme E2 29 [K06689; EC 2.3.2.23]
- 106307910: SUMO-conjugating enzyme UBC9 [K06689; EC 2.3.2.23]
- 106313147: ubiquitin-conjugating enzyme E2 28 [K06689; EC 2.3.2.23]
- 106313367: ubiquitin-conjugating enzyme E2 30-like [K06689; EC 2.3.2.23]
- 106315709: ubiquitin-conjugating enzyme E2 28-like [K06689; EC 2.3.2.23]
- 106319514: ubiquitin-conjugating enzyme E2 10 [K06689; EC 2.3.2.23]
- 106324303: ubiquitin-conjugating enzyme E2 11-like [K06689; EC 2.3.2.23]
- 106327425: ubiquitin-conjugating enzyme E2 10-like [K06689; EC 2.3.2.23]
- 106327860: ubiquitin-conjugating enzyme E2 30 isoform X1 [K06689; EC 2.3.2.23]
- 106328345: ubiquitin-conjugating enzyme E2 30-like [K06689; EC 2.3.2.23]
- 106328690: ubiquitin-conjugating enzyme E2 11 [K06689; EC 2.3.2.23]
- 106331881: ubiquitin-conjugating enzyme E2 29-like [K06689; EC 2.3.2.23]
- 106333958: ubiquitin-conjugating enzyme E2 10 [K06689; EC 2.3.2.23]
- 106343723: ubiquitin-conjugating enzyme E2 11 [K06689; EC 2.3.2.23]
- 106344477: SUMO-conjugating enzyme UBC9 [K06689; EC 2.3.2.23]
- 106344812: probable ubiquitin-conjugating enzyme E2 31 [K06689; EC 2.3.2.23]
- 106295255: probable UDP-N-acetylglucosamine--peptide N-acetylglucosaminyltransferase SPINDLY [K09667; EC 2.4.1.255]
- 106334753: probable UDP-N-acetylglucosamine--peptide N-acetylglucosaminyltransferase SEC [K09667; EC 2.4.1.255]
- 106336356: probable UDP-N-acetylglucosamine--peptide N-acetylglucosaminyltransferase SPINDLY [K09667; EC 2.4.1.255]
- 106293232: putative E3 ubiquitin-protein ligase RING1b [K10695; EC 2.3.2.27]
- 106301434: putative E3 ubiquitin-protein ligase RING1a [K10695; EC 2.3.2.27]
- 106313231: putative E3 ubiquitin-protein ligase RING1a isoform X1 [K10695; EC 2.3.2.27]
- 106301366: WD-40 repeat-containing protein MSI4 [K10752]
- 106301566: WD-40 repeat-containing protein MSI2-like [K10752]
- 106310843: WD-40 repeat-containing protein MSI4-like [K10752]
- 106311620: WD-40 repeat-containing protein MSI4-like [K10752]
- 106313210: WD-40 repeat-containing protein MSI4-like [K10752]
- 106318548: histone-binding protein MSI1-like [K10752]
- 106318601: WD-40 repeat-containing protein MSI2 [K10752]
- 106324775: histone-binding protein MSI1-like [K10752]
- 106335185: histone-binding protein MSI1 [K10752]
- 106319095: histone-lysine N-methyltransferase EZA1 [K11430; EC 2.1.1.356]
- 106342758: histone-lysine N-methyltransferase CLF isoform X1 [K11430; EC 2.1.1.356]
- 106344213: histone-lysine N-methyltransferase MEDEA [K11430; EC 2.1.1.356]
- 106295087: polycomb group protein FERTILIZATION-INDEPENDENT ENDOSPERM-like [K11462]
- 106303356: polycomb group protein FERTILIZATION-INDEPENDENT ENDOSPERM-like [K11462]
- 106314921: polycomb group protein FERTILIZATION-INDEPENDENT ENDOSPERM [K11462]
- 106320527: polycomb group protein FERTILIZATION-INDEPENDENT ENDOSPERM-like [K11462]
- 106345059: polycomb group protein FERTILIZATION-INDEPENDENT ENDOSPERM-like [K11462]
- 106307699: polycomb group protein VERNALIZATION 2-like isoform X1 [K11463]
- 106320093: polycomb group protein EMBRYONIC FLOWER 2 isoform X1 [K11463]
- 106321256: polycomb group protein EMBRYONIC FLOWER 2-like [K11463]
- 106333455: polycomb group protein EMBRYONIC FLOWER 2-like isoform X1 [K11463]
- 106336522: polycomb group protein EMBRYONIC FLOWER 2-like isoform X1 [K11463]
- 106340522: polycomb group protein FERTILIZATION-INDEPENDENT SEED 2-like [K11463]
- 106341435: polycomb group protein FERTILIZATION-INDEPENDENT SEED 2-like [K11463]
- 106307113: protein TRANSPARENT TESTA GLABRA 1 [K11805]
- 106308445: WD repeat-containing protein LWD1 [K11805]
- 106295443: ubiquitin carboxyl-terminal hydrolase 13 isoform X1 [K11838; EC 3.4.19.12]
- 106318289: ubiquitin carboxyl-terminal hydrolase 12-like isoform X1 [K11838; EC 3.4.19.12]
- 106318335: ubiquitin carboxyl-terminal hydrolase 13 isoform X1 [K11838; EC 3.4.19.12]
- 106327175: ubiquitin carboxyl-terminal hydrolase 12-like isoform X1 [K11838; EC 3.4.19.12]
- 106335255: ubiquitin carboxyl-terminal hydrolase 12 isoform X1 [K11838; EC 3.4.19.12]
- 106335380: ubiquitin carboxyl-terminal hydrolase 13-like isoform X1 [K11838; EC 3.4.19.12]
- 106312123: ubiquitin carboxyl-terminal hydrolase 2 [K11844; EC 3.4.19.12]
- 106312817: ubiquitin carboxyl-terminal hydrolase 2-like [K11844; EC 3.4.19.12]
- 106340164: ubiquitin carboxyl-terminal hydrolase 2-like [K11844; EC 3.4.19.12]
- 106313624: uncharacterized protein LOC106313624 [K14827]
- 106303311: COMPASS-like H3K4 histone methylase component WDR5B [K14963]
- 106319540: COMPASS-like H3K4 histone methylase component WDR5B isoform X1 [K14963]
- 106335332: COMPASS-like H3K4 histone methylase component WDR5A [K14963]
- 106344331: COMPASS-like H3K4 histone methylase component WDR5B [K14963]

Name of this pathway: Polycomb repressive complex - Brassica oleracea (wild cabbage)
KEGG pathway boe03083
Class: Genetic Information Processing > Chromosome
